# Cellular respiration > tricarboxylic acid cycle > succinate dehydrogenase complex > components > component SDH7

Organism: Oryza sativa ssp. japonica
Source: MapMan bin assignment (PLAZA 5.0)

Genes assigned to this bin (1):
- LOC4346939 (succinate dehydrogenase subunit 7, mitochondrial-like)

Identifier: 2.3.6.1.7
Parent bin: Cellular respiration > tricarboxylic acid cycle > succinate dehydrogenase complex > components
